Benzoxazinoid biosynthesis in Aeropyrum pernix (strain ATCC 700893 / DSM 11879 / JCM 9820 / NBRC 100138 / K1)
Subsystem of Path2Models BMID000000142009, a genome-scale metabolic model of Aeropyrum pernix (strain ATCC 700893 / DSM 11879 / JCM 9820 / NBRC 100138 / K1). It holds 1 reaction and 4 genes.
The model assigns no subsystems; reactions are grouped by the KEGG pathway of their KEGG reaction, so a group may be only a fragment of its pathway. Arrows are two-way because the pipeline did not curate directions.

reaction | equation | compartment | EC | gene rule | PMID
(1S,2R)-1-C-(indol-3-yl)glycerol 3-phosphate D-glyceraldehyde-3-phosphate-lyase | indole + D-glyceraldehyde 3-phosphate ⇌ (1S,2R)-1-C-(indol-3-yl)glycerol 3-phosphate(2-) | intracellular | 4.1.2.8, 4.2.1.20 | trpA [APE_2550] or MetaCyc_GJD6_1562_MONOMER or MetaCyc_GJD6_1708_MONOMER or MetaCyc_GJD6_1709_MONOMER | -

Genes: trpA, MetaCyc_GJD6_1562_MONOMER, MetaCyc_GJD6_1708_MONOMER, MetaCyc_GJD6_1709_MONOMER